EMBL GEMs Porphyrobacter colymbi JCM 18338: Carbohydrates and related molecules
Organism: Porphyrobacter colymbi JCM 18338
6 reactions and 3 genes.
The model file names no subsystems; reactions are grouped by the subsystem or pathway that their identifiers have in BiGG, VMH, KEGG or MetaCyc, so a group may be only a fragment of its pathway.

1. Aldehyde dehydrogenase  propanal  NAD
   H2O + Nicotinamide adenine dinucleotide + Propanal → 2 H+ + Nicotinamide adenine dinucleotide - reduced + Propionate (n-C3:0)  (cytosol)
   Genes: WP_086739951.1

2. Aldehyde dehydrogenase  aminoacetaldehyde  NAD
   H2O + Nicotinamide adenine dinucleotide + Aminoacetaldehyde → Glycine + H+ + Nicotinamide adenine dinucleotide - reduced  (cytosol)
   Genes: WP_086739951.1

3. Aldehyde dehydrogenase  hexanal  NAD, EC 1.2.1.3, 1.2.1.36, 1.2.1.48
   H2O + Nicotinamide adenine dinucleotide + Hexanal → 2 H+ + Hexanoate (n-C6:0) + Nicotinamide adenine dinucleotide - reduced  (cytosol)
   Genes: WP_086739951.1

4. FORAMD, EC 3.5.1.49
   H2O + Formamide → Formate + Ammonium  (cytosol)
   Genes: WP_086739412.1

5. Inositol catabolic reactions  lumped
   ATP + 2-Inosose → ADP + Dihydroxyacetone phosphate + 2 H+ + Malonate semialdehyde  (cytosol)

6. Maltodextrin glucosidase  dextrin
   2 H2O + Dextrin → 2 D-Glucose  (cytosol)
   Genes: WP_086736707.1